Ligand: C1QL2
Organism: Macaca mulatta

Receptors in cell-cell communication lists:
ADGRB3: listed by ConnectomeDB2025; inferred from the human pair; PMID 21262840
NRXN3: listed by ConnectomeDB2025; inferred from the human pair; PMID 38358390